MapMan bin: Protein homeostasis > ubiquitin-proteasome system > membrane-associated protein degradation > ER-associated protein degradation (ERAD) > HRD1 E3 ubiquitin ligase complex > adaptor protein component HRD3
Species: Zea mays
Database: MapMan bin assignment (PLAZA 5.0)
Identifier: 19.2.4.2.1.3
Parent bin: Protein homeostasis > ubiquitin-proteasome system > membrane-associated protein degradation > ER-associated protein degradation (ERAD) > HRD1 E3 ubiquitin ligase complex

Genes assigned to this bin (2):
- LOC103633963 (ERAD-associated E3 ubiquitin-protein ligase component HRD3)
- LOC103639339 (ERAD-associated E3 ubiquitin-protein ligase component HRD3)
